One subsystem of Path2Models BMID000000142784, a genome-scale metabolic model of Leishmania mexicana (strain MHOM/GT/2001/U1103): 6 reactions and 4 genes.
The model assigns no subsystems; reactions are grouped by the KEGG pathway of their KEGG reaction, so a group may be only a fragment of its pathway. Arrows are two-way because the pipeline did not curate directions.

1. L-Glutamate:ammonia ligase (ADP-forming), EC 6.3.1.2
   H(+) + L-glutamine zwitterion + ADP + phosphate <-> NH4(+) + ATP + L-glutamate  (intracellular)
   Genes: LMXM_06_0370
   KEGG R00253

2. L-glutamate:NAD+ oxidoreductase (deaminating), EC 1.4.1.2, 1.4.1.3, 1.4.1.4
   H2O + NAD(+) + L-glutamate <-> H(+) + NADH(2-) + NH4(+) + 2-oxoglutarate  (intracellular)
   Genes: LMXM_15_1010 or LMXM_28_2910
   KEGG R00243

3. L-Glutamate:NADP+ oxidoreductase (deaminating), EC 1.4.1.13, 1.4.1.2, 1.4.1.3, 1.4.1.4
   H2O + NADP(+) + L-glutamate <-> H(+) + NH4(+) + 2-oxoglutarate + NADPH  (intracellular)
   Genes: LMXM_28_2910 or LMXM_15_1010
   KEGG R00248

4. L-glutamate:NAD+ oxidoreductase (transaminating), EC 1.4.1.14
   H(+) + NADH(2-) + 2-oxoglutarate + L-glutamine zwitterion <-> NAD(+) + 2 L-glutamate  (intracellular)
   Genes: LMXM_15_1010 or LMXM_28_2910
   KEGG R00093

5. L-Glutamate:NADP+ oxidoreductase (transaminating), EC 1.4.1.13
   H(+) + 2-oxoglutarate + L-glutamine zwitterion + NADPH <-> NADP(+) + 2 L-glutamate  (intracellular)
   Genes: LMXM_15_1010 or LMXM_28_2910
   KEGG R00114

6. carbonate hydro-lyase (carbon-dioxide-forming), EC 1.6.5.4, 4.2.1.1
   H(+) + bicarbonate <-> CO(2) + H2O  (intracellular)
   Genes: LMXM_06_0610
   KEGG R00132, R10092

Subsystem: Nitrogen metabolism